# Cell wall organisation > hemicellulose > heteromannan > modification and degradation

Organism: Selaginella moellendorffii
Source: MapMan bin assignment (PLAZA 5.0)

Cell wall organisation > hemicellulose > heteromannan > modification and degradation > mannan O-acetyltransferase (MOAT) (1):
- SMO361G0395

Cell wall organisation > hemicellulose > heteromannan > modification and degradation > endo-beta-1,4-mannanase (5):
SMO143G0080, SMO367G0507, SMO143G0244, SMO141G0217, SMO265G0017

Identifier: 21.2.3.2
Parent bin: Cell wall organisation > hemicellulose > heteromannan
Child terms with annotated genes: Cell wall organisation > hemicellulose > heteromannan > modification and degradation > mannan O-acetyltransferase (MOAT) (1); Cell wall organisation > hemicellulose > heteromannan > modification and degradation > endo-beta-1,4-mannanase (5)
